MapMan bin: Protein modification > targeting peptide maturation > endomembrane system
Species: Oryza sativa Kitaake
Database: MapMan bin assignment (PLAZA 5.0)
Identifier: 18.11.1
Parent bin: Protein modification > targeting peptide maturation
Child terms with annotated genes: Protein modification > targeting peptide maturation > endomembrane system > SPC endoplasmic signal peptidase complex (9); Protein modification > targeting peptide maturation > endomembrane system > site-1 protease (S1P) (1); Protein modification > targeting peptide maturation > endomembrane system > site-2 protease (S2P) (1); Protein modification > targeting peptide maturation > endomembrane system > signal peptidase (SPP) (7); Protein modification > targeting peptide maturation > endomembrane system > gamma secretase complex (5)

Protein modification > targeting peptide maturation > endomembrane system > SPC endoplasmic signal peptidase complex (9):
- OsKitaake12g115300
- OsKitaake09g194200
- OsKitaake05g102900
- OsKitaake04g145000
- OsKitaake03g036100
- OsKitaake01g021500
- OsKitaake02g393300
- OsKitaake06g112000
- OsKitaake02g212800

Protein modification > targeting peptide maturation > endomembrane system > site-1 protease (S1P) (1):
- OsKitaake06g045700

Protein modification > targeting peptide maturation > endomembrane system > site-2 protease (S2P) (1):
OsKitaake01g264800

Protein modification > targeting peptide maturation > endomembrane system > signal peptidase (SPP) (7):
OsKitaake01g445800, OsKitaake02g013300, OsKitaake02g388900, OsKitaake05g174000, OsKitaake06g293300, OsKitaake10g083800, OsKitaake11g118500

Protein modification > targeting peptide maturation > endomembrane system > gamma secretase complex (5):
- OsKitaake01g480300
- OsKitaake01g124700
- OsKitaake03g250700
- OsKitaake02g325400
- OsKitaake02g120600
